DNA replication in Bizionia paragorgiae

Class: Genetic information processing. Proteins placed by automatic annotation (unreviewed entries).

Member: ribonucleoside-diphosphate reductase (EC 1.17.4.1). Genes: SAMN04487990_11233 (A0A1H4AVI5)
  a 2'-deoxyribonucleoside 5'-diphosphate + [thioredoxin]-disulfide + H2O = a ribonucleoside 5'-diphosphate + [thioredoxin]-dithiol [RHEA:23252]
Other members. Genes: SAMN04487990_11232 (A0A1H4AVN6)
